A KEGG organism pathway
Organism: Pediococcus pentosaceus ATCC 25745 (Prokaryotes > Bacteria > Bacilli > Pediococcus)
The steps and any description are KEGG's general ones. This genome's genes are matched to them by orthology.

Reaction sequence 1:
1) beta-D-Glucose 6-phosphate => D-Glucono-1,5-lactone 6-phosphate. beta-D-Glucose 6-phosphate + NADP+ <=> D-Glucono-1,5-lactone 6-phosphate + NADPH + H+ (R02736, EC 1.1.1.363, 1.1.1.49). Catalysed by glucose-6-phosphate 1-dehydrogenase: PEPE_1267. Alternatively: beta-D-Glucose 6-phosphate + NAD+ <=> D-Glucono-1,5-lactone 6-phosphate + NADH + H+ (R10907, EC 1.1.1.363). Catalysed by glucose-6-phosphate 1-dehydrogenase: PEPE_1267.
2) D-Glucono-1,5-lactone 6-phosphate => 6-Phospho-D-gluconate. D-Glucono-1,5-lactone 6-phosphate + H2O <=> 6-Phospho-D-gluconate (R02035, EC 3.1.1.31). Catalysed by 6-phosphogluconolactonase: PEPE_1198.
3) 6-Phospho-D-gluconate => D-Ribulose 5-phosphate. 6-Phospho-D-gluconate + NADP+ <=> D-Ribulose 5-phosphate + CO2 + NADPH + H+ (R01528, EC 1.1.1.44). Catalysed by 6-phosphogluconate dehydrogenase: PEPE_0713, PEPE_1362. Alternatively: 6-Phospho-D-gluconate + NAD+ <=> D-Ribulose 5-phosphate + CO2 + NADH + H+ (R10221, EC 1.1.1.343). Catalysed by 6-phosphogluconate dehydrogenase: PEPE_0713, PEPE_1362.

Reaction sequence 2 (genes listed for only part of it):
1) beta-D-Glucose 6-phosphate => D-Glucono-1,5-lactone 6-phosphate. Reaction R02736 (PEPE_1267), as in step 1 of reaction sequence 1. Alternatively: Reaction R10907 (PEPE_1267), as in step 1 of reaction sequence 1.
2) D-Glucono-1,5-lactone 6-phosphate => 6-Phospho-D-gluconate. Reaction R02035 (PEPE_1198), as in step 2 of reaction sequence 1.
3) 6-Phospho-D-gluconate => D-Ribulose 5-phosphate. Reaction R01528 (PEPE_0713, PEPE_1362), as in step 3 of reaction sequence 1. Alternatively: Reaction R10221 (PEPE_0713, PEPE_1362), as in step 3 of reaction sequence 1.
4) D-Ribulose 5-phosphate <=> D-Xylulose 5-phosphate (R01529, EC 5.1.3.1). Catalysed by ribulose-phosphate 3-epimerase: PEPE_0834.
5) From the product of step 3: D-Ribulose 5-phosphate <=> D-Ribose 5-phosphate. D-Ribose 5-phosphate <=> D-Ribulose 5-phosphate (R01056, EC 5.3.1.6). Catalysed by ribose 5-phosphate isomerase A: PEPE_1506.
6) D-Ribose 5-phosphate + D-Xylulose 5-phosphate <=> Sedoheptulose 7-phosphate + D-Glyceraldehyde 3-phosphate. Reaction R01641. No gene is listed for this step.
7) Sedoheptulose 7-phosphate + D-Glyceraldehyde 3-phosphate <=> D-Erythrose 4-phosphate + D-Fructose 6-phosphate. Reaction R08575. No gene is listed for this step.
8) D-Erythrose 4-phosphate + D-Xylulose 5-phosphate <=> D-Fructose 6-phosphate + D-Glyceraldehyde 3-phosphate. Reaction R01067. No gene is listed for this step.
9) D-Fructose 6-phosphate <=> alpha-D-Glucose 6-phosphate. alpha-D-Glucose 6-phosphate <=> D-Fructose 6-phosphate (R13199, EC 5.3.1.9). Catalysed by glucose-6-phosphate isomerase: PEPE_1350.
10) alpha-D-Glucose 6-phosphate <=> beta-D-Glucose 6-phosphate (R02739, EC 5.3.1.9). Catalysed by glucose-6-phosphate isomerase: PEPE_1350.

Reaction sequence 3 (genes listed for only part of it):
1) D-Ribulose 5-phosphate + Formaldehyde <=> D-arabino-Hex-3-ulose 6-phosphate. Reaction R05338. No gene is listed for this step.
2) D-arabino-Hex-3-ulose 6-phosphate <=> D-Fructose 6-phosphate. Reaction R05339. No gene is listed for this step.
3) D-Fructose 6-phosphate => D-Fructose 1,6-bisphosphate. ATP + D-Fructose 6-phosphate <=> ADP + D-Fructose 1,6-bisphosphate (R00756, EC 2.7.1.11). Catalysed by 6-phosphofructokinase 1: PEPE_1093.
4) D-Fructose 1,6-bisphosphate <=> D-Glyceraldehyde 3-phosphate. D-Fructose 1,6-bisphosphate <=> Glycerone phosphate + D-Glyceraldehyde 3-phosphate (R01068, EC 4.1.2.13). Catalysed by fructose-bisphosphate aldolase, class II: PEPE_1352.

Further reactions:
- D-Ribose 5-phosphate <=> 5-Phospho-alpha-D-ribose 1-diphosphate. ATP + D-Ribose 5-phosphate <=> AMP + 5-Phospho-alpha-D-ribose 1-diphosphate (R01049, EC 2.7.6.1). Catalysed by ribose-phosphate pyrophosphokinase: PEPE_0295, PEPE_1168.
- D-Xylulose 5-phosphate => D-Glyceraldehyde 3-phosphate. D-Xylulose 5-phosphate + Orthophosphate <=> Acetyl phosphate + D-Glyceraldehyde 3-phosphate + H2O (R01621, EC 4.1.2.9). Catalysed by xylulose-5-phosphate/fructose-6-phosphate phosphoketolase: PEPE_0353.
- D-Fructose 1,6-bisphosphate => D-Fructose 6-phosphate. D-Fructose 1,6-bisphosphate + H2O <=> D-Fructose 6-phosphate + Orthophosphate (R00762, EC 3.1.3.11). Catalysed by fructose-1,6-bisphosphatase III: PEPE_0144.
- alpha-D-Glucose 6-phosphate <=> beta-D-Fructose 6-phosphate (R02740, EC 5.3.1.9). Catalysed by glucose-6-phosphate isomerase: PEPE_1350.
- D-Gluconic acid => 6-Phospho-D-gluconate. ATP + D-Gluconic acid <=> ADP + 6-Phospho-D-gluconate (R01737, EC 2.7.1.12). Catalysed by gluconokinase: PEPE_1361.
- D-Ribose <=> D-Ribose 5-phosphate. ATP + D-Ribose <=> ADP + D-Ribose 5-phosphate (R01051, EC 2.7.1.15). Catalysed by ribokinase: PEPE_1239, PEPE_1699.
- alpha-D-Ribose 1-phosphate <=> D-Ribose 5-phosphate (R01057, EC 5.4.2.2). Catalysed by phosphoglucomutase: PEPE_0446.
- beta-D-Glucose <=> D-Glucono-1,5-lactone. beta-D-Glucose + NAD+ <=> D-Glucono-1,5-lactone + NADH + H+ (R01520, EC 1.1.1.47). Catalysed by glucose 1-dehydrogenase: PEPE_0073.
- beta-D-Glucose <=> D-Glucono-1,5-lactone. beta-D-Glucose + NADP+ <=> D-Glucono-1,5-lactone + NADPH + H+ (R01521, EC 1.1.1.47). Catalysed by glucose 1-dehydrogenase: PEPE_0073.
- Deoxyribose <=> 2-Deoxy-D-ribose 5-phosphate. 2-Deoxy-D-ribose 5-phosphate + ADP <=> Deoxyribose + ATP (R02750, EC 2.7.1.15). Catalysed by ribokinase: PEPE_1239, PEPE_1699.

The pathway described above: Pentose phosphate pathway - Pediococcus pentosaceus ATCC 25745
KEGG pathway ppe00030
Class: Metabolism > Carbohydrate metabolism

The pentose phosphate pathway is a process of glucose turnover that produces NADPH as reducing equivalents and pentoses as essential parts of nucleotides. There are two different phases in the pathway. One is irreversible oxidative phase in which glucose-6P is converted to ribulose-5P by oxidative decarboxylation, and NADPH is generated. The other is reversible non-oxidative phase in which phosphorylated sugars are interconverted to generate xylulose-5P, ribulose-5P, and ribose-5P. Phosphoribosyl pyrophosphate (PRPP) formed from ribose-5P is an activated compound used in the biosynthesis of histidine and purine/pyrimidine nucleotides. This pathway map also shows the Entner-Doudoroff pathway where 6-P-gluconate is dehydrated and then cleaved into pyruvate and glyceraldehyde-3P.

Modules complete in this genome:
- PRPP biosynthesis, ribose-5P => PRPP (M00005)
- Pentose phosphate pathway, oxidative phase, glucose-6P => ribulose-5P (M00006)
